A KEGG organism pathway
Organism: Haloarcula marismortui ATCC 33800 (Prokaryotes > Archaea > Methanobacteriota > Haloarcula)
Derived from the reference map by orthology, which does not show that the pathway is active here.

Genes
KDQ40_09720: proteasome-activating nucleotidase [K03420]
KDQ40_11480: proteasome-activating nucleotidase [K03420]
psmA (KDQ40_01905): archaeal proteasome endopeptidase complex subunit alpha [K03432; EC 3.4.25.1]
psmA (KDQ40_04570): archaeal proteasome endopeptidase complex subunit alpha [K03432; EC 3.4.25.1]
psmB (KDQ40_07545): archaeal proteasome endopeptidase complex subunit beta [K03433; EC 3.4.25.1]
psmB (KDQ40_01910): archaeal proteasome endopeptidase complex subunit beta [K03433; EC 3.4.25.1]

Name of this pathway: Proteasome - Haloarcula marismortui ATCC 33800
KEGG pathway hsin03050
Class: Genetic Information Processing > Folding, sorting and degradation

The proteasome is a protein-destroying apparatus involved in many essential cellular functions, such as regulation of cell cycle, cell differentiation, signal transduction pathways, antigen processing for appropriate immune responses, stress signaling, inflammatory responses, and apoptosis. It is capable of degrading a variety of cellular proteins in a rapid and timely fashion and most substrate proteins are modified by ubiquitin before their degradation by the proteasome. The proteasome is a large protein complex consisting of a proteolytic core called the 20S particle and ancillary factors that regulate its activity in various ways. The most common form is the 26S proteasome containing one 20S core particle and two 19S regulatory particles that enable the proteasome to degrade ubiquitinated proteins by an ATP-dependent mechanism. Another form is the immunoproteasome containing two 11S regulatory particles, PA28 alpha and PA28 beta, which are induced by interferon gamma under the conditions of intensified immune response. Other regulatory particles include PA28 gamma and PA200. Although PA28 gamma also belongs to a family of activators of the 20S proteasome, it is localized within the nucleus and forms a homoheptamer. PA28 gamma has been implicated in the regulation of cell cycle progression and apoptosis. PA200 has been identified as a large nuclear protein that stimulates proteasomal hydrolysis of peptides.
